# Penicillin and cephalosporin biosynthesis - Paenibacillus mucilaginosus KNP414
KEGG pathway pms00311
Organism: Paenibacillus mucilaginosus KNP414 (Prokaryotes > Bacteria > Bacilli > Paenibacillus)
Derived from the reference map by orthology, which does not show that the pathway is active here.
Class: Metabolism > Biosynthesis of other secondary metabolites

Penicillins (Penams) and cephalosporins (cephems) are beta-lactam antibiotics containing 6-aminopenicillanate (6-APA) and 7-aminocephalosporanate (7-ACA) nuclei, respectively. 6-APA and 7-ACA are key intermediates for a variety of semisynthetic penicillin and cephalosporin derivatives. Penicillins are produced only by fungi, while cephalosporins (including cephamycins) are produced by fungi and bacteria. Both antibiotics are synthesized from L-2-aminoadipate, L-cysteine and L-valine through a common pathway. It starts with the condensation of these three amino acids by the non-ribosomal peptide synthetase to form the tripeptide delta-(L-2-aminoadipyl)-L-cysteinyl-D-valine (ACV). The linear ACV tripeptide is then converted to bicyclic isopenicillin N by isopenicillin N synthase, in which the beta-lactam ring is formed. Isopenicillin N is the branch point of penicillin and cephalosporin pathways.

Reactions
- Cephalosporin C => Deacetylcephalosporin C. Cephalosporin C + H2O <=> Deacetylcephalosporin C + Acetate (R03062, EC 3.1.1.41). Catalysed by cephalosporin-C deacetylase: KNP414_02127, KNP414_06633, KNP414_06020.
- Penicillin => 6-Aminopenicillanate. Penicillin + H2O <=> Carboxylate + 6-Aminopenicillanate (R02170, EC 3.5.1.11). Catalysed by penicillin G amidase: KNP414_05180.
- Penicillin => Penicilloic acid. Penicillin + H2O <=> Penicilloic acid (R06363, EC 3.5.2.6). Catalysed by beta-lactamase class A: penP (KNP414_02412).
